Organism: Exserohilum turcica Et28A. Proteins placed by automatic annotation (unreviewed entries).

Member: glycine hydroxymethyltransferase (EC 2.1.2.1). Genes: SETTUDRAFT_163687 (R0IIW3), SETTUDRAFT_167612 (R0IYM5)
  (6R)-5,10-methylene-5,6,7,8-tetrahydrofolate + glycine + H2O = (6S)-5,6,7,8-tetrahydrofolate + L-serine [RHEA:15481]
Other members. Genes: SETTUDRAFT_172612 (R0IFT1), SETTUDRAFT_93247 (R0K2D2), SETTUDRAFT_47098 (R0KIU0)

Pathway: tetrahydrofolate interconversion (one-carbon metabolism) in Exserohilum turcica Et28A.
